# Styrene degradation - Herbiconiux salviae
KEGG pathway hea00643
Organism: Herbiconiux salviae (Prokaryotes > Bacteria > Actinomycetota > Herbiconiux)
Genes are placed on KEGG's reference pathway by orthology. The organism may not use every step.
Class: Metabolism > Xenobiotics biodegradation and metabolism

Reactions
Acrylamide => Acrylic acid. Acrylic acid + Ammonia <=> Acrylamide + H2O (R05551, EC 3.5.1.4). Catalysed by amidase: HL652_09275, HL652_10695, HL652_16735, HL652_18705, HL652_21430.
3-Vinylcatechol => 2-Hydroxy-6-oxoocta-2,4,7-trienoate. 3-Vinylcatechol + Oxygen <=> 2-Hydroxy-6-oxoocta-2,4,7-trienoate (R05404, EC 1.13.11.2). Catalysed by catechol 2,3-dioxygenase: HL652_15950.
2-Phenylacetamide => Phenylacetic acid. 2-Phenylacetamide + H2O <=> Phenylacetic acid + Ammonia (R02540, EC 3.5.1.4). Catalysed by amidase: HL652_09275, HL652_10695, HL652_16735, HL652_18705, HL652_21430.
